Organism: Solimonas aquatica. Proteins placed by automatic annotation (unreviewed entries).

Sub-pathway: L-histidine from 5-phospho-alpha-D-ribose 1-diphosphate
Step 1 of 9: ATP phosphoribosyltransferase (EC 2.4.2.17). Genes: hisG (SAMN04488038_112166, A0A1H9K0V3)
  1-(5-phospho-beta-D-ribosyl)-ATP + diphosphate = 5-phospho-alpha-D-ribose 1-diphosphate + ATP [RHEA:18473]
Step 2 of 9: phosphoribosyl-ATP diphosphatase (EC 3.6.1.31). Genes: hisE (SAMN04488038_10583, A0A1H9ELY0)
  1-(5-phospho-beta-D-ribosyl)-ATP + H2O = 1-(5-phospho-beta-D-ribosyl)-5'-AMP + diphosphate + H(+) [RHEA:22828]
Step 3 of 9: phosphoribosyl-AMP cyclohydrolase (EC 3.5.4.19); phosphoribosyl-ATP diphosphatase (EC 3.6.1.31). Genes: SAMN04488038_10359 (A0A1H9CHV4)
  1-(5-phospho-beta-D-ribosyl)-5'-AMP + H2O = 1-(5-phospho-beta-D-ribosyl)-5-[(5-phospho-beta-D-ribosylamino)methylideneamino]imidazole-4-carboxamide [RHEA:20049]
  1-(5-phospho-beta-D-ribosyl)-ATP + H2O = 1-(5-phospho-beta-D-ribosyl)-5'-AMP + diphosphate + H(+) [RHEA:22828]
Step 4 of 9: 1-(5-phosphoribosyl)-5-[(5-phosphoribosylamino)methylideneamino]imidazole-4-carboxamide isomerase (EC 5.3.1.16). Genes: hisA (SAMN04488038_10585, A0A1H9ELZ4)
  1-(5-phospho-beta-D-ribosyl)-5-[(5-phospho-beta-D-ribosylamino)methylideneamino]imidazole-4-carboxamide = 5-[(5-phospho-1-deoxy-D-ribulos-1-ylimino)methylamino]-1-(5-phospho-beta-D-ribosyl)imidazole-4-carboxamide [RHEA:15469]
Step 5 of 9: imidazole glycerol-phosphate synthase (EC 4.3.2.10). Genes: hisF (SAMN04488038_10584, A0A1H9EM10)
  5-[(5-phospho-1-deoxy-D-ribulos-1-ylimino)methylamino]-1-(5-phospho-beta-D-ribosyl)imidazole-4-carboxamide + L-glutamine = D-erythro-1-(imidazol-4-yl)glycerol 3-phosphate + 5-amino-1-(5-phospho-beta-D-ribosyl)imidazole-4-carboxamide + L-glutamate + H(+) [RHEA:24793]
Step 5 of 9: imidazole glycerol-phosphate synthase (EC 4.3.2.10); glutaminase (EC 3.5.1.2). Genes: hisH (SAMN04488038_10586, A0A1H9ELV0)
  5-[(5-phospho-1-deoxy-D-ribulos-1-ylimino)methylamino]-1-(5-phospho-beta-D-ribosyl)imidazole-4-carboxamide + L-glutamine = D-erythro-1-(imidazol-4-yl)glycerol 3-phosphate + 5-amino-1-(5-phospho-beta-D-ribosyl)imidazole-4-carboxamide + L-glutamate + H(+) [RHEA:24793]
  L-glutamine + H2O = L-glutamate + NH4(+) [RHEA:15889]
Step 6 of 9: imidazoleglycerol-phosphate dehydratase (EC 4.2.1.19). Genes: hisB (SAMN04488038_10587, A0A1H9EP32)
  D-erythro-1-(imidazol-4-yl)glycerol 3-phosphate = 3-(imidazol-4-yl)-2-oxopropyl phosphate + H2O [RHEA:11040]
Step 7 of 9: histidinol-phosphate transaminase (EC 2.6.1.9). Genes: hisC (SAMN04488038_101184, A0A1H8ZWK7)
  L-histidinol phosphate + 2-oxoglutarate = 3-(imidazol-4-yl)-2-oxopropyl phosphate + L-glutamate [RHEA:23744]
Step 9 of 9: histidinol dehydrogenase (EC 1.1.1.23). Genes: hisD (SAMN04488038_112167, A0A1H9K0K1)
  L-histidinol + 2 NAD(+) + H2O = L-histidine + 2 NADH + 3 H(+) [RHEA:20641]

Not placed at a step:
Other members. Genes: hisZ (SAMN04488038_110187, A0A1H9IV89)

Pathway: L-histidine biosynthesis (amino-acid biosynthesis) in Solimonas aquatica.
